L-tyrosine biosynthesis in Biostraticola tofi

Class: Amino-acid biosynthesis. Proteins placed by automatic annotation (unreviewed entries).

Sub-pathway: (4-hydroxyphenyl)pyruvate from prephenate (NAD(+) route)
Step 1 of 1: prephenate dehydrogenase (EC 1.3.1.12); chorismate mutase (EC 5.4.99.5). Genes: EDC52_102649 (A0A4R3Z0Y2)
  prephenate + NAD(+) = 3-(4-hydroxyphenyl)pyruvate + CO2 + NADH [RHEA:13869]
  chorismate = prephenate [RHEA:13897]
